A KEGG organism pathway
Organism: Petrocella atlantisensis (Prokaryotes > Bacteria > Clostridia > Petrocella)
Projected from a reference pathway through KEGG orthologs, so not all of it need apply to this organism.

Reaction sequence 1 (genes listed for only part of it)
Step 1: 5-(2-Hydroxyethyl)-4-methylthiazole => 4-Methyl-5-(2-phosphooxyethyl)thiazole. ATP + 5-(2-Hydroxyethyl)-4-methylthiazole <=> ADP + 4-Methyl-5-(2-phosphooxyethyl)thiazole (R04448, EC 2.7.1.50). Catalysed by hydroxyethylthiazole kinase: thiE (PATL70BA_2869).
Step 2: New starting compound: 4-Amino-5-hydroxymethyl-2-methylpyrimidine => 4-Amino-2-methyl-5-(phosphooxymethyl)pyrimidine. ATP + 4-Amino-5-hydroxymethyl-2-methylpyrimidine <=> ADP + 4-Amino-2-methyl-5-(phosphooxymethyl)pyrimidine (R03471, EC 2.7.1.49). Catalysed by hydroxymethylpyrimidine/phosphomethylpyrimidine kinase: thiD (PATL70BA_2868).
Step 3: 4-Amino-2-methyl-5-(phosphooxymethyl)pyrimidine => 4-Amino-5-hydroxymethyl-2-methylpyrimidine diphosphate. ATP + 4-Amino-2-methyl-5-(phosphooxymethyl)pyrimidine <=> ADP + 4-Amino-5-hydroxymethyl-2-methylpyrimidine diphosphate (R04509, EC 2.7.4.7). Catalysed by hydroxymethylpyrimidine/phosphomethylpyrimidine kinase: thiD.
Step 4: 4-Amino-5-hydroxymethyl-2-methylpyrimidine diphosphate + 4-Methyl-5-(2-phosphooxyethyl)thiazole => Thiamin monophosphate. Reaction R03223. No gene is listed for this step.

Further reactions
- Adenylyl-[sulfur-carrier protein] => Thiocarboxy-[sulfur-carrier protein]. [Enzyme]-S-sulfanylcysteine + Adenylyl-[sulfur-carrier protein] + Reduced acceptor <=> AMP + Thiocarboxy-[sulfur-carrier protein] + [Enzyme]-cysteine + Acceptor (R07461, EC 2.8.1.4). Catalysed by tRNA uracil 4-sulfurtransferase: trmG (PATL70BA_3419).
- L-Tyrosine => Iminoglycine. L-Tyrosine + S-Adenosyl-L-methionine + Reduced acceptor <=> Iminoglycine + 4-Cresol + 5'-Deoxyadenosine + L-Methionine + Acceptor (R10246, EC 4.1.99.19). Catalysed by 2-iminoacetate synthase: PATL70BA_2173.
- Aminoimidazole ribotide => 4-Amino-2-methyl-5-(phosphooxymethyl)pyrimidine. Aminoimidazole ribotide + S-Adenosyl-L-methionine <=> 4-Amino-2-methyl-5-(phosphooxymethyl)pyrimidine + 5'-Deoxyadenosine + L-Methionine + Formate + CO (R03472, EC 4.1.99.17). Catalysed by phosphomethylpyrimidine synthase: thiC (PATL70BA_2870).
- Thiamin monophosphate => Thiamine. Thiamin monophosphate + H2O <=> Thiamine + Orthophosphate (R02135, EC 3.1.3.100). Catalysed by ribosome biogenesis GTPase / thiamine phosphate phosphatase: rsgA (PATL70BA_0033), rsgA (PATL70BA_2415).
- Thiamine => Thiamin diphosphate. ATP + Thiamine <=> AMP + Thiamin diphosphate (R00619, EC 2.7.6.2). Catalysed by thiamine pyrophosphokinase: PATL70BA_0035.
- Thiamin diphosphate => Thiamin monophosphate. Thiamin diphosphate + H2O <=> Thiamin monophosphate + Orthophosphate (R00615, EC 3.6.1.-). Catalysed by ribosome biogenesis GTPase / thiamine phosphate phosphatase: rsgA.
- Thiamin diphosphate => Thiamin triphosphate. Thiamin diphosphate + ADP <=> Thiamin triphosphate + AMP (R11319, EC 2.7.4.3). Catalysed by adenylate kinase: adk (PATL70BA_2692).
- D-Glyceraldehyde 3-phosphate + Pyruvate => 1-Deoxy-D-xylulose 5-phosphate. Pyruvate + D-Glyceraldehyde 3-phosphate <=> 1-Deoxy-D-xylulose 5-phosphate + CO2 (R05636, EC 2.2.1.7). Catalysed by 1-deoxy-D-xylulose-5-phosphate synthase: dxs (PATL70BA_0009).
- [Enzyme]-cysteine + L-Cysteine => [Enzyme]-S-sulfanylcysteine. [Enzyme]-cysteine + L-Cysteine <=> [Enzyme]-S-sulfanylcysteine + L-Alanine (R07460, EC 2.8.1.7). Catalysed by cysteine desulfurase: iscSA (PATL70BA_3128), iscS (PATL70BA_3418).

The pathway described above: Thiamine metabolism - Petrocella atlantisensis
KEGG pathway cbar00730
Class: Metabolism > Metabolism of cofactors and vitamins
